Fatty acid biosynthesis in Candidatus Pantoea soli

Class: Lipid metabolism. Proteins placed by automatic annotation (unreviewed entries).

Member: enoyl-[acyl-carrier-protein] reductase (NADH) (EC 1.3.1.9). Genes: fabI (D8B20_09035, A0A518XCW9)
  a 2,3-saturated acyl-[ACP] + NAD(+) = a (2E)-enoyl-[ACP] + NADH + H(+) [RHEA:10240]
Member: beta-ketoacyl-[acyl-carrier-protein] synthase III (EC 2.3.1.180). Genes: fabH (D8B20_06925, A0A518XBP9)
  malonyl-[ACP] + acetyl-CoA + H(+) = 3-oxobutanoyl-[ACP] + CO2 + CoA [RHEA:12080]
Member: 3-hydroxyacyl-[acyl-carrier-protein] dehydratase (EC 4.2.1.59); trans-2-decenoyl-[acyl-carrier-protein] isomerase (EC 5.3.3.14). Genes: fabA (D8B20_06445, A0A518XBH7)
  a (3R)-hydroxyacyl-[ACP] = a (2E)-enoyl-[ACP] + H2O [RHEA:13097]
  (3R)-hydroxydecanoyl-[ACP] = (2E)-decenoyl-[ACP] + H2O [RHEA:41860]
  (2E)-decenoyl-[ACP] = (3Z)-decenoyl-[ACP] [RHEA:23568]
Member: 3-oxoacyl-[acyl-carrier-protein] reductase (EC 1.1.1.100). Genes: fabG (D8B20_06935, A0A518XBU5)
  a (3R)-hydroxyacyl-[ACP] + NADP(+) = a 3-oxoacyl-[ACP] + NADPH + H(+) [RHEA:17397]
Member: beta-ketoacyl-[acyl-carrier-protein] synthase I (EC 2.3.1.41). Genes: D8B20_11930 (A0A518XED7)
  a fatty acyl-[ACP] + malonyl-[ACP] + H(+) = a 3-oxoacyl-[ACP] + holo-[ACP] + CO2 [RHEA:22836]
  (3Z)-decenoyl-[ACP] + malonyl-[ACP] + H(+) = 3-oxo-(5Z)-dodecenoyl-[ACP] + holo-[ACP] + CO2 [RHEA:54940]
Member: beta-ketoacyl-[acyl-carrier-protein] synthase I (EC 2.3.1.41); beta-ketoacyl-[acyl-carrier-protein] synthase II (EC 2.3.1.179). Genes: fabF (D8B20_06945, A0A518XBT0)
  a fatty acyl-[ACP] + malonyl-[ACP] + H(+) = a 3-oxoacyl-[ACP] + holo-[ACP] + CO2 [RHEA:22836]
  (9Z)-hexadecenoyl-[ACP] + malonyl-[ACP] + H(+) = 3-oxo-(11Z)-octadecenoyl-[ACP] + holo-[ACP] + CO2 [RHEA:55040]
Member: [acyl-carrier-protein] S-malonyltransferase (EC 2.3.1.39). Genes: fabD (D8B20_06930, A0A518XBT4)
  holo-[ACP] + malonyl-CoA = malonyl-[ACP] + CoA [RHEA:41792]
Other members. Genes: acpP (D8B20_06940, A0A518XBT8), D8B20_15535 (A0A518XG71)
